Organism: Pisum sativum

Inferred computationally, by protein orthology, from the curated rice pathway; names of forms and residue numbers follow that pathway's proteins.

Steps in order:

(1) L-serine->ethanolamine+CO2
Equation: L-Ser → ETA + CO2
Location: cytosol
Catalyst: Homologues of Serine decarboxylase, carboxy-lyase activity (EC 4.1.1)
Where:
  L-Ser = L-serine zwitterion
  ETA = ethanolaminium(1+)
  Homologues of Serine decarboxylase = any of Psat1g219160, Psat6g193840
Followed by: step 2

(2) ethanolamine+ATP->phosphoryl-ethanolamine+ADP
Equation: ETA + ATP → PETA + ADP
Location: cytosol
Catalyst: Ethanolamine kinase, ethanolamine kinase activity (EC 2.7.1.82)
Where:
  PETA = O-phosphoethanolamine
  Ethanolamine kinase = any of Homologues of Ethanolamine kinase, Psat1g025840
  Homologues of Ethanolamine kinase = any of Psat0s1172g0280, Psat5g223320, Psat6g190600, Psat4g144040
Followed by: step 3

(3) phosphoryl-ethanolamine+SAM->N-methylethanolamine phosphate+SAH
Equation: PETA + AdoMet → N-methylethanolamine phosphate + AdoHcy
Location: cytosol
Where:
  AdoMet = S-adenosyl-L-methionine zwitterion
  AdoHcy = S-adenosyl-L-homocysteine zwitterion
Followed by: step 4

(4) N-methylethanolamine phosphate+SAM->N-dimethylethanolamine phosphate+SAH
Equation: N-methylethanolamine phosphate + AdoMet → N,N-dimethylethanolamine phosphate + AdoHcy
Location: cytosol
Catalyst: Homologues of Phosphoethanolamine N-methyltransferase, phosphoethanolamine N-methyltransferase activity (EC 2.1.1.103)
Where:
  Homologues of Phosphoethanolamine N-methyltransferase = any of Psat7g002960, Psat1g030720
Followed by: step 5

(5) N-dimethylethanolamine phosphate+SAM->phosphoryl-choline+SAH
Equation: N,N-dimethylethanolamine phosphate + AdoMet → ChoP + AdoHcy
Location: cytosol
Where:
  ChoP = phosphocholine

Members (9): Psat0s1172g0280, Psat1g025840, Psat1g030720, Psat1g219160, Psat4g144040, Psat5g223320, Psat6g190600, Psat6g193840, Psat7g002960

Pathway: Choline biosynthesis I
Plant Reactome R-PSA-1119556; GO: choline biosynthetic process (GO:0042425)

Parent pathway: Fatty acid and lipid metabolism